LPS lipid A biosynthesis in Nonomuraea jabiensis

Class: Bacterial outer membrane biogenesis. Proteins placed by automatic annotation (unreviewed entries).

Member: UDP-N-acetylglucosamine diphosphorylase (EC 2.7.7.23); glucosamine-1-phosphate N-acetyltransferase (EC 2.3.1.157). Genes: glmU (HD596_001603, A0A7W9G0E7)
  N-acetyl-alpha-D-glucosamine 1-phosphate + UTP + H(+) = UDP-N-acetyl-alpha-D-glucosamine + diphosphate [RHEA:13509]
  alpha-D-glucosamine 1-phosphate + acetyl-CoA = N-acetyl-alpha-D-glucosamine 1-phosphate + CoA + H(+) [RHEA:13725]
